A KEGG organism pathway
Organism: Trachemys scripta elegans (red-eared slider) (Eukaryotes > Animals > Reptiles > Testudines)
The steps and any description are KEGG's general ones. This genome's genes are matched to them by orthology.

Interactions and regulation (reference wiring, genes placed by orthology)
- CASP3 activates XKR9 group (XKR9, XKR4, XKR6, XKR7).
- CASP3 inhibits ATP8A2 group (ATP8A2, ATP8A1, ATP11A, ATP11B, ATP11C).
- XKR9 group binds BSG.
- XKR9 group changes state to Phosphatidylserine.
- Phosphatidylserine binds MFGE8, GAS6, PROS1, ADGRB1, 117882134 [TIMD4] and STAB1/STAB2.
- MFGE8 binds ITGAV.
- ITGAV binds ITGB3/ITGB5.
- ITGB3/ITGB5 binds PTK2.
- GAS6 binds MERTK and TYRO3.
- MERTK indirectly activates MAPK1.
- MAPK1 indirectly induces expression of PTGS2 and ATP2A3/ATP2A1/ATP2A2.
- PTGS2 indirectly activates Prostaglandin E2.
- Prostaglandin E2 activates PTGER2/PTGER4.
- PTGER2/PTGER4 indirectly activates CREB1.
- ATP2A3/ATP2A1/ATP2A2 indirectly inhibits CAMK2B group (CAMK2B, CAMK2D, CAMK2G, CAMK2A).
- CAMK2B group phosphorylates MAPK13 group (MAPK13, MAPK14, MAPK12, MAPK11).
- MAPK13 group phosphorylates MAPKAPK2.
- MAPKAPK2 changes state to ALOX5 (phosphorylation).
- TYRO3 binds ELMO1.
- ELMO1 binds DOCK1.
- DOCK1 activates RAC1.
- RAC1 activates ABCA7/ABCA1.
- PROS1 binds MERTK and TYRO3.
- ADGRB1 binds ELMO1.
- 117882134 [TIMD4] activates RAC1.
- STAB1/STAB2 binds GULP1.
- GULP1 activates RAC1.
- ATP8A2 group binds CDC50A/CDC50B/117887376 [TMEM30].
- ATP8A2 group changes state to Phosphatidylserine.
- ATP binds P2RY2 group (P2RY2, P2RY6, P2RY12, 117867190 [P2RY2]).
- UTP binds P2RY2 group.
- Sphingosine 1-phosphate binds S1PR1.
- S1PR1 activates NFATC2/NFATC1/NFATC3.
- NFATC2/NFATC1/NFATC3 induces expression of HIF1A/ARNT.
- 117886647 [CX3CL1] binds CX3CR1.
- CX3CR1 indirectly induces expression of MERTK.
- THBS1 binds CD36.
- CD36 indirectly activates MAP2K1/MAP2K2.
- MAP2K1/MAP2K2 phosphorylates MAPK1.
- ANO6 group (ANO6, ANO3, ANO4, ANO5, ANO7, ANO9, 117867932 [ANO7]) changes state to Phosphatidylserine.
- CALR3/CALR binds LRP1 and C1QA/C1QB/C1QC.
- C1QA/C1QB/C1QC binds LRP1 and SCARF1.
- LRP1 binds GULP1.
- SCARF1 binds GULP1.
- CD47 binds 117869800 [SIRPA_B1_G] group (117869800 [SIRPA_B1_G], 117870561 [SIRPA_B1_G], 117873895 [SIRPA_B1_G], 117885646 [SIRPA_B1_G], 117885649 [SIRPA_B1_G]).
- 117869800 [SIRPA_B1_G] group activates PTPN6, PTPN11/117867923 [PTPN11], 117869865 [SIGLEC10] and PECAM1.
- 117869865 [SIGLEC10] activates PTPN6 and PTPN11/117867923 [PTPN11].
- PECAM1 activates PTPN6.
- PECAM1 binds PECAM1.
- ADAM17 group (ADAM17, ADAM10, ADAM9, 117868878 [ADAM10], 117880640 [ADAM9]) inhibits MERTK.
- MEGF10/MEGF11 binds C1QA/C1QB/C1QC and GULP1.
- JAK2 phosphorylates MAPK1.
- MAPK1 activates CEBPB.
- CEBPB induces expression of PPARG.
- PPARG binds RXRA.
- PPARG induces expression of MERTK, GAS6, MFGE8 and CD36.
- CRK/CRKL activates DOCK1 by binding.
- RAB5A binds TGFBRAP1 group (TGFBRAP1, VPS8, VPS16, VPS18, VPS33A).
- S-Adenosyl-L-methionine activates DNMT3A.
- DNMT3A indirectly inhibits DUSP2 group (DUSP2, DUSP8, DUSP4, DUSP5, DUSP7, DUSP16).
- DUSP2 group inhibits MAPK1.
- NAD+ activates SIRT1.
- SIRT1 activates PBX1.
- PBX1 induces expression of IL10.
- SLC66A1/SLC66A1L changes state to L-Arginine.
- VPS16 group (VPS16, VPS18, VPS33A, VPS39, VPS41) binds RAB7A/RAB7B.
- LIPA/117880998 [LIPA]/117881010 [LIPA] activates NR1H3 and PPARD/PPARG.
- NR1H3 induces expression of ABCA7/ABCA1.
- PLA2G15 activates PPARD/PPARG.

Genes
- 117886638: cytochrome b-c1 complex subunit Rieske, mitochondrial [K00411; EC 7.1.1.8]
- ALOX5 (117880642): arachidonate 5-lipoxygenase [K00461; EC 1.13.11.34]
- LIPA (117880180): lysosomal acid lipase/cholesteryl ester hydrolase [K01052; EC 3.1.1.13]
- 117880998: lysosomal acid lipase/cholesteryl ester hydrolase-like [K01052; EC 3.1.1.13]
- 117881010: lysosomal acid lipase/cholesteryl ester hydrolase-like isoform X1 [K01052; EC 3.1.1.13]
- 117867574: caspase-1-like [K01370; EC 3.4.22.36]
- ARG1 (117874936): arginase-1 [K01476; EC 3.5.3.1]
- ARG2 (117876881): arginase-2, mitochondrial [K01476; EC 3.5.3.1]
- AZIN2 (117868245): antizyme inhibitor 2 [K01581; EC 4.1.1.17]
- ODC1 (117875301): ornithine decarboxylase isoform X1 [K01581; EC 4.1.1.17]
- CASP3 (117877835): caspase-3 isoform X1 [K02187; EC 3.4.22.56]
- PANX1 (117871210): pannexin-1 [K03443]
- PROS1 (117888129): protein S [K03908]
- C1QA (117867871): complement C1q subcomponent subunit A [K03986]
- C1QB (117867872): complement C1q subcomponent subunit B [K03987]
- C1QC (117867870): complement C1q subcomponent subunit C [K03988]
- CX3CR1 (117872515): CX3C chemokine receptor 1 [K04192]
- PTGER2 (117877094): prostaglandin E2 receptor EP2 subtype [K04259]
- PTGER4 (117878894): prostaglandin E2 receptor EP4 subtype [K04261]
- 117867190: P2Y purinoceptor 2-like [K04269]
- P2RY2 (117871314): P2Y purinoceptor 2 [K04269]
- P2RY6 (117871315): P2Y purinoceptor 6 [K04272]
- S1PR1 (117881425): sphingosine 1-phosphate receptor 1 [K04288]
- P2RY12 (117882462): P2Y purinoceptor 12 [K04298]
- MAP2K1 (117883780): dual specificity mitogen-activated protein kinase kinase 1 isoform X1 [K04368; EC 2.7.12.2]
- MAP2K2 (117868754): dual specificity mitogen-activated protein kinase kinase 2 [K04369; EC 2.7.12.2]
- MAPK1 (117887996): mitogen-activated protein kinase 1 [K04371; EC 2.7.11.24]
- RAC1 (117883776): ras-related C3 botulinum toxin substrate 1 [K04392]
- 117872876: caspase-7-like [K04397; EC 3.4.22.60]
- CASP7 (117880658): caspase-7 [K04397; EC 3.4.22.60]
- CRK (117867301): adapter molecule crk isoform X1 [K04438]
- CRKL (117888021): crk-like protein [K04438]
- MAPK13 (117875889): mitogen-activated protein kinase 13 [K04441; EC 2.7.11.24]
- MAPK14 (117875891): mitogen-activated protein kinase 14 isoform X1 [K04441; EC 2.7.11.24]
- MAPK12 (117876012): mitogen-activated protein kinase 12 isoform X1 [K04441; EC 2.7.11.24]
- MAPK11 (117876024): mitogen-activated protein kinase 11 isoform X1 [K04441; EC 2.7.11.24]
- MAPKAPK2 (117875763): MAP kinase-activated protein kinase 2 isoform X1 [K04443; EC 2.7.11.1]
- NFATC1 (117873284): nuclear factor of activated T-cells, cytoplasmic 1 isoform X1 [K04446]
- JAK2 (117878774): tyrosine-protein kinase JAK2 [K04447; EC 2.7.10.2]
- DUSP2 (117872860): dual specificity protein phosphatase 2 [K04459; EC 3.1.3.16, 3.1.3.48]
- DUSP8 (117877319): dual specificity protein phosphatase 8 isoform X1 [K04459; EC 3.1.3.16, 3.1.3.48]
- DUSP4 (117878172): dual specificity protein phosphatase 4 [K04459; EC 3.1.3.16, 3.1.3.48]
- DUSP5 (117880365): dual specificity protein phosphatase 5 [K04459; EC 3.1.3.16, 3.1.3.48]
- DUSP7 (117880516): dual specificity protein phosphatase 7 [K04459; EC 3.1.3.16, 3.1.3.48]
- DUSP16 (117884202): dual specificity protein phosphatase 16 [K04459; EC 3.1.3.16, 3.1.3.48]
- PPARD (117875906): peroxisome proliferator-activated receptor delta [K04504]
- CAMK2B (117872862): calcium/calmodulin-dependent protein kinase type II subunit beta [K04515; EC 2.7.11.17]
- CAMK2D (117877963): calcium/calmodulin-dependent protein kinase type II subunit delta isoform X1 [K04515; EC 2.7.11.17]
- CAMK2G (117880068): calcium/calmodulin-dependent protein kinase type II subunit gamma isoform X1 [K04515; EC 2.7.11.17]
- CAMK2A (117881292): calcium/calmodulin-dependent protein kinase type II subunit alpha isoform X1 [K04515; EC 2.7.11.17]
- LRP1 (117888836): LOW QUALITY PROTEIN: prolow-density lipoprotein receptor-related protein 1 [K04550]
- ADGRB1 (117873853): adhesion G protein-coupled receptor B1 [K04596]
- SPHK2 (117887240): sphingosine kinase 2 isoform X1 [K04718; EC 2.7.1.91]
- SPHK1 (117887706): sphingosine kinase 1 [K04718; EC 2.7.1.91]
- TYRO3 (117876767): tyrosine-protein kinase receptor TYRO3 isoform X1 [K05116; EC 2.7.10.1]
- MERTK (117874125): tyrosine-protein kinase Mer isoform X1 [K05117; EC 2.7.10.1]
- IL10 (117877036): interleukin 10 [K05443]
- GAS6 (117870766): growth arrest-specific 6 [K05464]
- 117886647: C-X3-C motif chemokine 1 [K05508]
- ABCA7 (117868945): phospholipid-transporting ATPase ABCA7 isoform X1 [K05641]
- ABCA1 (117878699): phospholipid-transporting ATPase ABCA1 isoform X1 [K05641]
- PTPN6 (117885696): LOW QUALITY PROTEIN: tyrosine-protein phosphatase non-receptor type 6 [K05697; EC 3.1.3.48]
- PTK2 (117873845): focal adhesion kinase 1 isoform X1 [K05725; EC 2.7.10.2]
- ATP2A3 (117867415): sarcoplasmic/endoplasmic reticulum calcium ATPase 3 isoform X1 [K05853; EC 7.2.2.10]
- ATP2A1 (117870559): sarcoplasmic/endoplasmic reticulum calcium ATPase 1 [K05853; EC 7.2.2.10]
- ATP2A2 (117888308): sarcoplasmic/endoplasmic reticulum calcium ATPase 2 isoform X1 [K05853; EC 7.2.2.10]
- CREB1 (117884675): cyclic AMP-responsive element-binding protein 1 isoform X1 [K05870]
- ADAM17 (117875291): disintegrin and metalloproteinase domain-containing protein 17 [K06059; EC 3.4.24.86]
- PLA2G15 (117886427): phospholipase A2 group XV [K06129; EC 3.1.1.5]
- CD36 (117874941): platelet glycoprotein 4 [K06259]
- CD47 (117887855): leukocyte surface antigen CD47 isoform X1 [K06266]
- PECAM1 (117887293): platelet endothelial cell adhesion molecule isoform X1 [K06471]
- ITGAV (117884657): integrin alpha-V [K06487]
- ITGB3 (117869313): integrin beta-3 [K06493]
- BSG (117868807): basigin [K06535]
- 117869800: tapasin-related protein-like [K06551]
- 117870561: tyrosine-protein phosphatase non-receptor type substrate 1-like [K06551]
- 117873895: uncharacterized protein LOC117873895 isoform X1 [K06551]
- 117885646: tyrosine-protein phosphatase non-receptor type substrate 1-like isoform X1 [K06551]
- 117885649: signal-regulatory protein beta-1-like isoform X1 [K06551]
- ITGB5 (117884782): integrin beta-5 [K06588]
- 117868878: disintegrin and metalloproteinase domain-containing protein 10-like [K06704; EC 3.4.24.81]
- ADAM10 (117883650): disintegrin and metalloproteinase domain-containing protein 10 [K06704; EC 3.4.24.81]
- 117869865: sialic acid binding Ig-like lectin 10 [K06749]
- ADAM9 (117873032): disintegrin and metalloproteinase domain-containing protein 9 [K06834; EC 3.4.24.-]
- 117880640: disintegrin and metalloproteinase domain-containing protein 9-like isoform X1 [K06834; EC 3.4.24.-]
- 117867923: tyrosine-protein phosphatase non-receptor type 11-like isoform X1 [K07293; EC 3.1.3.48]
- PTPN11 (117887968): tyrosine-protein phosphatase non-receptor type 11 isoform X1 [K07293; EC 3.1.3.48]
- SLC2A1 (117867868): solute carrier family 2, facilitated glucose transporter member 1 isoform X1 [K07299]
- RAB14 (117889449): ras-related protein Rab-14 [K07881]
- RAB5A (117872380): ras-related protein Rab-5A [K07887]
- RAB7A (117880454): ras-related protein Rab-7a [K07897; EC 3.6.5.2]
- RAB7B (117875774): ras-related protein Rab-7b isoform X1 [K07898]
- RAB17 (117885277): ras-related protein Rab-17 [K07909]
- CALR3 (117868814): calreticulin [K08057]
- CALR (117888832): calreticulin [K08057]
- SLC16A1 (117877471): monocarboxylate transporter 1 [K08179]
- HIF1A (117875992): hypoxia-inducible factor 1 alpha [K08268]
- GPR132 (117877040): G protein-coupled receptor 132 [K08426]
- RXRA (117889352): retinoid X receptor alpha [K08524]
- PPARG (117880722): peroxisome proliferator-activated receptor gamma [K08530]
- NR1H3 (117876920): liver X receptor alpha [K08536]
- CPT1A (117877367): carnitine O-palmitoyltransferase 1, liver isoform isoform X1 [K08765; EC 2.3.1.21]
- ARNT (117869483): aryl hydrocarbon receptor nuclear translocator [K09097]
- PBX1 (117882016): pre-B-cell leukemia transcription factor 1 [K09355]
- CEBPB (117885811): CCAAT/enhancer binding protein (C/EBP), beta [K10048]
- CH25H (117880266): cholesterol 25-hydroxylase [K10223; EC 1.14.99.38]
- SIRT1 (117879920): LOW QUALITY PROTEIN: NAD-dependent protein deacetylase sirtuin-1 [K11411; EC 2.3.1.286]
- PTGS2 (117882058): prostaglandin G/H synthase 2 [K11987; EC 1.14.99.1]
- ELMO1 (117872576): engulfment and cell motility protein 1 [K12366]
- 117874915: serine/threonine-protein kinase Sgk1 isoform X1 [K13302; EC 2.7.11.1]
- DOCK1 (117880556): dedicator of cytokinesis protein 1 isoform X1 [K13708]
- ATP8A2 (117871097): phospholipid-transporting ATPase IB isoform X1 [K14802; EC 7.6.2.1]
- ATP8A1 (117877652): phospholipid-transporting ATPase IA isoform X1 [K14802; EC 7.6.2.1]
- PLA2G6 (117880458): 85/88 kDa calcium-independent phospholipase A2 isoform X1 [K16343; EC 3.1.1.4]
- THBS1 (117876703): thrombospondin-1 [K16857]
- MFGE8 (117883910): lactadherin [K17253]
- NFATC2 (117885996): nuclear factor of activated T-cells, cytoplasmic 2 [K17332]
- NFATC3 (117886489): nuclear factor of activated T-cells, cytoplasmic 3 isoform X1 [K17333]
- DNMT3A (117875465): DNA (cytosine-5)-methyltransferase 3A [K17398; EC 2.1.1.37]
- STAB2 (117881432): stabilin-2 [K19013]
- STAB1 (117879761): stabilin-1 [K19020]
- ANO5 (117877062): anoctamin-5 [K19480]
- ANO3 (117876493): anoctamin-3 [K19498]
- ANO4 (117878943): anoctamin-4 [K19499]
- ANO6 (117877144): anoctamin-6 [K19500]
- 117867932: anoctamin-7 [K19501]
- ANO7 (117883131): anoctamin-7 [K19501]
- ANO9 (117877379): anoctamin-9 [K19503]
- CPT1B (117873766): carnitine O-palmitoyltransferase 1, muscle isoform [K19523; EC 2.3.1.21]
- TGFBRAP1 (117870735): transforming growth factor-beta receptor-associated protein 1 [K20177]
- VPS8 (117882975): vacuolar protein sorting-associated protein 8 homolog [K20178]
- VPS16 (117878252): vacuolar protein sorting-associated protein 16 homolog [K20180]
- VPS18 (117876750): vacuolar protein sorting-associated protein 18 homolog [K20181]
- VPS33A (117888148): vacuolar protein sorting-associated protein 33A [K20182]
- VPS39 (117876779): vam6/Vps39-like protein isoform X1 [K20183]
- VPS41 (117872595): vacuolar protein sorting-associated protein 41 homolog [K20184]
- GULP1 (117884676): PTB domain-containing engulfment adapter protein 1 isoform X1 [K23285]
- SLC66A1 (117867971): lysosomal amino acid transporter 1 homolog [K23678]
- SLC66A1L (117882863): putative uncharacterized protein SLC66A1L isoform X1 [K23678]
- MEGF10 (117879285): multiple epidermal growth factor-like domains protein 10 [K24068]
- MEGF11 (117884403): multiple epidermal growth factor-like domains protein 11 [K24068]
- SCARF1 (117867369): scavenger receptor class F member 1 isoform X1 [K24318]
- XKR4 (117873492): XK-related protein 4/6/7 [K26811]
- XKR6 (117875414): XK-related protein 4/6/7 [K26811]
- XKR7 (117885986): XK-related protein 4/6/7 [K26811]
- XKR9 (117873567): XK-related protein 9 [K26814]
- ATP11A (117870787): probable phospholipid-transporting ATPase IH isoform X1 [K26934; EC 7.6.2.1]
- ATP11B (117882423): probable phospholipid-transporting ATPase IF isoform X1 [K26934; EC 7.6.2.1]
- ATP11C (117883314): phospholipid-transporting ATPase IG isoform X1 [K26934; EC 7.6.2.1]
- CDC50A (117875170): cell cycle control protein 50 [K26935]
- CDC50B (117886786): cell cycle control protein 50 [K26935]
- 117887376: cell cycle control protein 50 [K26935]
- 117882134: T-cell immunoglobulin and mucin domain-containing protein 4 [K26936]

Name of this pathway: Efferocytosis - Trachemys scripta elegans (red-eared slider)
KEGG pathway tst04148
Class: Cellular Processes > Transport and catabolism
